Pathway: Galactose metabolism - Clostridium cadaveris
KEGG pathway ccaa00052
Organism: Clostridium cadaveris (Prokaryotes > Bacteria > Clostridia > Clostridium)
Projected from a reference pathway through KEGG orthologs, so not all of it need apply to this organism.
Class: Metabolism > Carbohydrate metabolism

## Galactose degradation, Leloir pathway, galactose => alpha-D-glucose-1P (module M00632, complete in this genome)
(1) D-Galactose <=> alpha-D-Galactose (R10619, EC 5.1.3.3). Catalysed by aldose 1-epimerase: KQH81_05715.
(2) alpha-D-Galactose => alpha-D-Galactose 1-phosphate. ATP + alpha-D-Galactose <=> ADP + alpha-D-Galactose 1-phosphate (R01092, EC 2.7.1.6). Catalysed by galactokinase: KQH81_00105, KQH81_05730, KQH81_16505.
(3) alpha-D-Galactose 1-phosphate + UDP-glucose <=> UDP-alpha-D-galactose + D-Glucose 1-phosphate. UDP-glucose + alpha-D-Galactose 1-phosphate <=> D-Glucose 1-phosphate + UDP-alpha-D-galactose (R00955, EC 2.7.7.12). Catalysed by UDPglucose--hexose-1-phosphate uridylyltransferase: KQH81_09885.
(4) UDP-alpha-D-galactose <=> UDP-glucose. UDP-glucose <=> UDP-alpha-D-galactose (R00291, EC 5.1.3.2). Catalysed by UDP-glucose 4-epimerase: galE (KQH81_02790).

## Further reactions
* D-Tagatose 6-phosphate <=> D-Tagatose 1,6-bisphosphate. D-Tagatose 6-phosphate + ATP <=> D-Tagatose 1,6-bisphosphate + ADP (R03236, EC 2.7.1.11, 2.7.1.144). Catalysed by 6-phosphofructokinase 1: pfkA (KQH81_03135); tagatose 6-phosphate kinase: pfkB (KQH81_09615); ATP-dependent phosphofructokinase / diphosphate-dependent phosphofructokinase: KQH81_04195, KQH81_06320.
* D-Tagatose 1,6-bisphosphate <=> Glycerone phosphate + D-Glyceraldehyde 3-phosphate (R01069, EC 4.1.2.40). Catalysed by tagatose 1,6-diphosphate aldolase GatY/KbaY: KQH81_00445, KQH81_09620.
* D-Tagatose 6-phosphate <=> D-Tagatose 1,6-bisphosphate. CTP + D-Tagatose 6-phosphate <=> CDP + D-Tagatose 1,6-bisphosphate (R03237, EC 2.7.1.11). Catalysed by 6-phosphofructokinase 1: pfkA.
* D-Tagatose 6-phosphate <=> D-Tagatose 1,6-bisphosphate. UTP + D-Tagatose 6-phosphate <=> UDP + D-Tagatose 1,6-bisphosphate (R03238, EC 2.7.1.11). Catalysed by 6-phosphofructokinase 1: pfkA.
* D-Tagatose 6-phosphate <=> D-Tagatose 1,6-bisphosphate. ITP + D-Tagatose 6-phosphate <=> IDP + D-Tagatose 1,6-bisphosphate (R03239, EC 2.7.1.11). Catalysed by 6-phosphofructokinase 1: pfkA.
* Galactitol => Galactitol 1-phosphate. Galactitol + Protein N(pi)-phospho-L-histidine <=> Galactitol 1-phosphate + Protein histidine (R05570, EC 2.7.1.200). Catalysed by galactitol PTS system EIIA component: KQH81_12950; galactitol PTS system EIIB component: KQH81_12955; galactitol PTS system EIIC component: KQH81_12945.
* Lactose => alpha-D-Glucose + D-Galactose. Lactose + H2O <=> alpha-D-Glucose + D-Galactose (R01678, EC 3.2.1.23). Catalysed by evolved beta-galactosidase subunit alpha: KQH81_16470.
* alpha-D-Glucose <=> alpha-D-Glucose 6-phosphate. ATP + alpha-D-Glucose <=> ADP + alpha-D-Glucose 6-phosphate (R01786, EC 2.7.1.2). Catalysed by glucokinase: KQH81_02135.
* D-Galactose 6-phosphate <=> D-Tagatose 6-phosphate (R03240, EC 5.3.1.26). Catalysed by galactose-6-phosphate isomerase: lacB (KQH81_09625), lacA (KQH81_09630).
* D-Glucose 1-phosphate <=> UDP-glucose. UTP + D-Glucose 1-phosphate <=> Diphosphate + UDP-glucose (R00289, EC 2.7.7.9). Catalysed by UTP--glucose-1-phosphate uridylyltransferase: galU (KQH81_02745), galU (KQH81_08915).
* D-Glucose 1-phosphate <=> alpha-D-Glucose 6-phosphate (R00959, EC 5.4.2.2). Catalysed by phosphoglucomutase: KQH81_08940.
* D-Galactosamine 6-phosphate => D-Tagatose 6-phosphate. D-Galactosamine 6-phosphate + H2O <=> D-Tagatose 6-phosphate + Ammonia (R08365, EC 3.5.99.-). Catalysed by D-galactosamine 6-phosphate deaminase/isomerase: KQH81_00220.

## Modules complete in this genome
* Galactose degradation, Leloir pathway, galactose => alpha-D-glucose-1P (M00632)
* UDP-Gal biosynthesis, Gal => UDP-Gal (M00554)
